One subsystem of EMBL GEMs Streptomyces flavovariabilis NRRL B 16367, a genome-scale metabolic model of Streptomyces flavovariabilis NRRL B 16367: 21 reactions and 38 genes.
The model file names no subsystems; reactions are grouped by the subsystem or pathway that their identifiers have in BiGG, VMH, KEGG or MetaCyc, so a group may be only a fragment of its pathway.

1. Alcohol dehydrogenase (ethanol, NADP), EC 1.1.1.1, 1.1.1.184, 1.1.1.2
   Ethanol + Nicotinamide adenine dinucleotide phosphate ⇌ Acetaldehyde + H+ + Nicotinamide adenine dinucleotide phosphate - reduced  (cytosol)
   Genes: WP_031132747.1 or WP_031135048.1

2. Enolase, EC 4.2.1.11
   D-Glycerate 2-phosphate ⇌ H2O + Phosphoenolpyruvate  (cytosol)
   Genes: WP_031138576.1 or WP_031143021.1

3. Pyruvate kinase, EC 2.7.1.40
   ADP + H+ + Phosphoenolpyruvate → ATP + Pyruvate  (cytosol)
   Genes: WP_031131295.1 or WP_031132143.1

4. L-lactate dehydrogenase, EC 1.1.1.27
   L-Lactate + Nicotinamide adenine dinucleotide ⇌ H+ + Nicotinamide adenine dinucleotide - reduced + Pyruvate  (cytosol)
   Genes: WP_031133642.1

5. Pyruvate dehydrogenase, EC 2.3.1.12
   Coenzyme A + Nicotinamide adenine dinucleotide + Pyruvate → Acetyl-CoA + CO2 + Nicotinamide adenine dinucleotide - reduced  (cytosol)
   Genes: WP_031131323.1 and WP_031131779.1 and WP_031143683.1

6. Phosphoenolpyruvate synthase, EC 2.7.9.2
   ATP + H2O + Pyruvate → AMP + 2 H+ + Phosphoenolpyruvate + Phosphate  (cytosol)
   Genes: WP_045296390.1

7. Fructose-bisphosphate aldolase, EC 4.1.2.13
   D-Fructose 1,6-bisphosphate ⇌ Dihydroxyacetone phosphate + Glyceraldehyde 3-phosphate  (cytosol)
   Genes: WP_031133253.1 or WP_031139431.1 or WP_031142413.1

8. Triose-phosphate isomerase, EC 5.3.1.1
   Dihydroxyacetone phosphate ⇌ Glyceraldehyde 3-phosphate  (cytosol)
   Genes: WP_030852764.1 or WP_031143848.1

9. Glyceraldehyde-3-phosphate dehydrogenase, EC 1.2.1.59
   Glyceraldehyde 3-phosphate + Nicotinamide adenine dinucleotide + Phosphate ⇌ 3-Phospho-D-glyceroyl phosphate + H+ + Nicotinamide adenine dinucleotide - reduced  (cytosol)
   Genes: WP_031136669.1 or WP_031143850.1

10. Phosphoglycerate kinase, EC 2.7.2.3
   3-Phospho-D-glycerate + ATP ⇌ 3-Phospho-D-glyceroyl phosphate + ADP  (cytosol)
   Genes: WP_031143848.1

11. Fructose-bisphosphatase, EC 3.1.3.11
   D-Fructose 1,6-bisphosphate + H2O → D-Fructose 6-phosphate + Phosphate  (cytosol)
   Genes: WP_031132321.1 or WP_031132579.1

12. Glucose 6 phosphate isomerase, EC 5.3.1.9
   Beta D glucose 6 phosphate ⇌ D-Fructose 6-phosphate  (cytosol)

13. Glycine-cleavage complex, EC 1.8.1.4
   Nicotinamide adenine dinucleotide + Dihydrolipolprotein → H+ + Nicotinamide adenine dinucleotide - reduced + Lipoylprotein  (cytosol)
   Genes: WP_031132786.1 and WP_031135714.1

14. Hexokinase (D-glucose:ATP), EC 2.7.1.2
   ATP + D-Glucose → ADP + D-Glucose 6-phosphate + H+  (cytosol)
   Genes: WP_010039265.1 or WP_031133778.1 or WP_031134383.1 or WP_031134517.1 or WP_031139260.1

15. PEPCK re, EC 4.1.1.32
   GTP + Oxaloacetate → CO2 + GDP + Phosphoenolpyruvate  (cytosol)
   Genes: WP_031132691.1

16. Phosphoglycerate mutase, EC 5.4.2.12
   D-Glycerate 2-phosphate ⇌ 3-Phospho-D-glycerate  (cytosol)
   Genes: WP_031130807.1 or WP_031135615.1 or WP_031140971.1 or WP_031144419.1

17. 1,4-alpha-glucan branching enzyme (glycogen -> bglycogen), EC 2.4.1.18
   Glycogen → Branching glycogen  (cytosol)
   Genes: WP_078899417.1

18. Glycogen debranching enzyme (bglycogen -> glycogen), EC 2.4.1.18
   Branching glycogen → Glycogen  (cytosol)
   Genes: WP_031139507.1 or WP_031144270.1

19. Glycogen phosphorylase
   Glycogen + Phosphate → D-Glucose 1-phosphate  (cytosol)
   Genes: WP_031144282.1

20. Glucose-1-phosphate adenylyltransferase, EC 2.7.7.27
   ATP + D-Glucose 1-phosphate + H+ → ADPglucose + Diphosphate  (cytosol)
   Genes: WP_031135543.1

21. Glycogen synthase (ADPGlc), EC 2.4.1.21
   ADPglucose → ADP + Glycogen + H+  (cytosol)
   Genes: WP_031131789.1

Subsystem: Glycolysis / Gluconeogenesis